Gluconeogenesis in Paenilisteria riparia FSL S10-1204

Class: Carbohydrate biosynthesis. Proteins placed by automatic annotation (unreviewed entries).

Member: glucose-6-phosphate isomerase (EC 5.3.1.9). Genes: pgi (PRIP_16207, W7CZW4)
  alpha-D-glucose 6-phosphate = beta-D-fructose 6-phosphate [RHEA:11816]
Member: triose-phosphate isomerase (EC 5.3.1.1). Genes: tpiA (PRIP_08250, W7D7R5)
  D-glyceraldehyde 3-phosphate = dihydroxyacetone phosphate [RHEA:18585]
Member: L-serine ammonia-lyase (EC 4.3.1.17). Genes: PRIP_04008 (W7DA64)
  L-serine = pyruvate + NH4(+) [RHEA:19169]
